Organism: Gallionella capsiferriformans ES-2, genome GCF_000145255.1 (Betaproteobacteria); 33 of 33 orthologous groups of one pathway present.

- RplA, Ribosomal protein L1 (COG0081): GALF_RS02790 (WP_013292534.1, 228 aa)
- RplB, Ribosomal protein L2 (COG0090): GALF_RS02855 (WP_013292546.1, 275 aa)
- RplC, Ribosomal protein L3 (COG0087): GALF_RS02840 (WP_013292543.1, 214 aa)
- RplD, Ribosomal protein L4 (COG0088): GALF_RS02845 (WP_013292544.1, 207 aa)
- RplE, Ribosomal protein L5 (COG0094): GALF_RS02900 (WP_013292555.1, 179 aa)
- RplF, Ribosomal protein L6P/L9E (COG0097): GALF_RS02915 (WP_013292558.1, 177 aa)
- RplI, Ribosomal protein L9 (COG0359): GALF_RS09790 (WP_013293899.1, 149 aa)
- RplJ, Ribosomal protein L10 (COG0244): GALF_RS02795 (WP_013292535.1, 176 aa)
- RplK, Ribosomal protein L11 (COG0080): GALF_RS02785 (WP_013292533.1, 143 aa)
- RplL, Ribosomal protein L7/L12 (COG0222): GALF_RS02800 (WP_013292536.1, 123 aa)
- RplM, Ribosomal protein L13 (COG0102): GALF_RS01795 (WP_013292339.1, 145 aa)
- RplN, Ribosomal protein L14 (COG0093): GALF_RS02890 (WP_013292553.1, 122 aa)
- RplO, Ribosomal protein L15 (COG0200): GALF_RS02935 (WP_013292562.1, 144 aa)
- RplP, Ribosomal protein L16/L10AE (COG0197): GALF_RS02875 (WP_013292550.1, 138 aa)
- RplQ, Ribosomal protein L17 (COG0203): GALF_RS02970 (WP_013292570.1, 128 aa)
- RplR, Ribosomal protein L18 (COG0256): GALF_RS02920 (WP_041938206.1, 117 aa)
- RplS, Ribosomal protein L19 (COG0335): GALF_RS13500 (WP_013294623.1, 127 aa)
- RplT, Ribosomal protein L20 (COG0292): GALF_RS05545 (WP_013293081.1, 119 aa)
- RplU, Ribosomal protein L21 (COG0261): GALF_RS12205 (WP_013294367.1, 103 aa)
- RplV, Ribosomal protein L22 (COG0091): GALF_RS02865 (WP_013292548.1, 110 aa)
- RplW, Ribosomal protein L23 (COG0089): GALF_RS02850 (WP_013292545.1, 105 aa)
- RplX, Ribosomal protein L24 (COG0198): GALF_RS02895 (WP_013292554.1, 104 aa)
- RplY, Ribosomal protein L25 (general stress protein Ctc) (COG1825): GALF_RS02425 (WP_013292465.1, 202 aa)
- RpmA, Ribosomal protein L27 (COG0211): GALF_RS12210 (WP_013294368.1, 85 aa)
- RpmB, Ribosomal protein L28 (COG0227): GALF_RS11340 (WP_013294205.1, 78 aa)
- RpmC, Ribosomal protein L29 (COG0255): GALF_RS02880 (WP_013292551.1, 64 aa)
- RpmD, Ribosomal protein L30/L7E (COG1841): GALF_RS02930 (WP_013292561.1, 62 aa)
- RpmE, Ribosomal protein L31 (COG0254): GALF_RS15205 (WP_013292517.1, 70 aa)
- RpmF, Ribosomal protein L32 (COG0333): GALF_RS07750 (WP_013293512.1, 59 aa)
- RpmG, Ribosomal protein L33 (COG0267): GALF_RS11335 (WP_013294204.1, 51 aa)
- RpmH, Ribosomal protein L34 (COG0230): GALF_RS15430 (WP_083777159.1, 44 aa)
- RpmI, Ribosomal protein L35 (COG0291): GALF_RS05540 (WP_013293080.1, 65 aa)
- RpmJ, Ribosomal protein L36 (COG0257): GALF_RS15210 (WP_013292565.1, 37 aa)

Pathway or system: Ribosome 50S subunit.
